A KEGG organism pathway
Organism: Streptococcus viridans (Prokaryotes > Bacteria > Bacilli > Streptococcus)
The steps and any description are KEGG's general ones. This genome's genes are matched to them by orthology.

Genes
  dnaK (NCTC3166_01672): molecular chaperone DnaK [K04043]
  groEL (NCTC3166_00248): chaperone GroEL [K04077; EC 5.6.1.7]

This pathway is Integrated stress response (ISR) signaling pathway - Streptococcus viridans.
KEGG pathway svf04156
Class: Cellular Processes > Cell growth and death
